A KEGG organism pathway
Organism: Prevotella fusca (Prokaryotes > Bacteria > Bacteroidota > Prevotella)
Derived from the reference map by orthology, which does not show that the pathway is active here.

## Genes
ADJ77_03630: recombinase RecJ [K07462; EC 3.1.-.-]
ADJ77_03445: single-stranded DNA-binding protein [K03111]
ADJ77_09575: DNA recombination protein RecF [K03629]
ADJ77_05380: DNA recombination protein RecO [K03584]
ADJ77_11310: recombinase RecR [K06187]
ADJ77_01130: recombinase RecA [K03553]
ADJ77_06335: DNA polymerase I [K02335; EC 2.7.7.7]
ADJ77_00725: ATP-dependent DNA helicase RuvA [K03550]
ADJ77_06120: ATP-dependent DNA helicase RuvB [K03551; EC 5.6.2.4]
ADJ77_10290: crossover junction endodeoxyribonuclease RuvC [K01159; EC 3.1.21.10]
ADJ77_05660: ATP-dependent DNA helicase RecG [K03655; EC 5.6.2.4]
ADJ77_07040: ATP-dependent DNA helicase RecG [K03655; EC 5.6.2.4]
ADJ77_03750: ATP-dependent DNA helicase RecG [K03655; EC 5.6.2.4]
ADJ77_04165: DNA polymerase III subunit alpha [K02337; EC 2.7.7.7]
ADJ77_03065: DNA polymerase III subunit beta [K02338; EC 2.7.7.7]
ADJ77_01515: DNA polymerase III subunit gamma/tau [K02343; EC 2.7.7.7]
ADJ77_01680: DNA polymerase III subunit delta [K02340; EC 2.7.7.7]
ADJ77_04215: DNA polymerase III subunit delta [K02341; EC 2.7.7.7]
ADJ77_07805: exonuclease [K02342; EC 2.7.7.7]
ADJ77_03060: DNA polymerase III subunit epsilon [K02342; EC 2.7.7.7]
ADJ77_05025: primosomal protein N' [K04066; EC 5.6.2.4]

Name of this pathway: Homologous recombination - Prevotella fusca
KEGG pathway pfus03440
Class: Genetic Information Processing > Replication and repair

Homologous recombination (HR) is essential for the accurate repair of DNA double-strand breaks (DSBs), potentially lethal lesions. HR takes place in the late S-G2 phase of the cell cycle and involves the generation of a single-stranded region of DNA, followed by strand invasion, formation of a Holliday junction, DNA synthesis using the intact strand as a template, branch migration and resolution. It is investigated that RecA/Rad51 family proteins play a central role. The breast cancer susceptibility protein Brca2 and the RecQ helicase BLM (Bloom syndrome mutated) are tumor suppressors that maintain genome integrity, at least in part, through HR.
